Organism: Eragrostis curvula
Source: MapMan bin assignment (PLAZA 5.0)

Genes assigned to this bin (46):
EJB05_33506, EJB05_47334, EJB05_34453, EJB05_33480, EJB05_08482, EJB05_39933, EJB05_54970, EJB05_50678, EJB05_40080, EJB05_12647, EJB05_08696, EJB05_58098, EJB05_08499, EJB05_47363, EJB05_47343, EJB05_42028, EJB05_47355, EJB05_04440, EJB05_56745, EJB05_22531, EJB05_40563, EJB05_21691, EJB05_43225, EJB05_08483, EJB05_50207,
EJB05_58122, EJB05_33500, EJB05_08726, EJB05_33503, EJB05_08500, EJB05_47316, EJB05_04439, EJB05_53828, EJB05_47331, EJB05_43119, EJB05_47306, EJB05_47315, EJB05_28187, EJB05_51011, EJB05_42244, EJB05_27969, EJB05_12590, EJB05_47307, EJB05_08697, EJB05_40070, EJB05_54952

MapMan bin: Protein homeostasis > proteolysis > cysteine-type peptidase activities > C1-class protease (Papain)
Identifier: 19.4.1.1
Parent bin: Protein homeostasis > proteolysis > cysteine-type peptidase activities
